KBase model GCF_000020785.1: Pantothenate and CoA biosynthesis
Organism: Hydrogenobaculum sp. Y04AAS1
11 reactions and 8 genes.
The model file names no subsystems; reactions are grouped by the subsystem or pathway that their identifiers have in BiGG, VMH, KEGG or MetaCyc, so a group may be only a fragment of its pathway.

reaction | equation | compartment | EC | gene rule | PMID
CoA:apo-[acyl-carrier-protein] pantetheinephosphotransferase | CoA + apo-ACP <=> Adenosine 3-5-bisphosphate + ACP | cytosol | 2.7.8.-, 2.7.8.7 | HY04AAS1_RS02635 | -
ATP:pantothenate 4'-phosphotransferase | ATP + PAN <=> ADP + H+ + 4-phosphopantothenate | cytosol | 2.7.1.33 | HY04AAS1_RS00975 | -
(R)-4'-Phosphopantothenate:L-cysteine ligase | CTP + L-Cysteine + 4-phosphopantothenate => PPi + CMP + 2 H+ + (R)-4'-Phosphopantothenoyl-L-cysteine | cytosol | 6.3.2.5 | HY04AAS1_RS07705 | -
N-[(R)-4'-Phosphopantothenoyl]-L-cysteine carboxy-lyase | H+ + (R)-4'-Phosphopantothenoyl-L-cysteine => CO2 + Phosphopantetheine | cytosol | 4.1.1.36 | HY04AAS1_RS07705 | -
ATP:pantetheine-4'-phosphate adenylyltransferase | ATP + Phosphopantetheine <=> PPi + Dephospho-CoA | cytosol | 2.7.7.3 | HY04AAS1_RS01560 | -
ATP:dephospho-CoA 3'-phosphotransferase | ATP + Dephospho-CoA => ADP + CoA + H+ | cytosol | 2.7.1.24 | HY04AAS1_RS03385 | -
(R)-4'-Phosphopantothenate:L-cysteine ligase | ATP + L-Cysteine + 4-phosphopantothenate => PPi + AMP + 2 H+ + (R)-4'-Phosphopantothenoyl-L-cysteine | cytosol | 6.3.2.5, 6.3.2.51 | HY04AAS1_RS07705 | -
(R)-Pantoate:NADP+ 2-oxidoreductase | NADP + Pantoate <=> NADPH + H+ + 2-Dehydropantoate | cytosol | 1.1.1.169 | HY04AAS1_RS00340 | -
5,10-Methylenetetrahydrofolate:3-methyl-2-oxobutanoate hydroxymethyltransferase | H2O + 3-Methyl-2-oxobutanoate + 5-10-Methylenetetrahydrofolate <=> Tetrahydrofolate + 2-Dehydropantoate | cytosol | 2.1.2.11 | HY04AAS1_RS00110 | -
2,3-Dihydroxy-3-methylbutanoate:NADP+ oxidoreductase (isomerizing) | NADPH + H+ + ALCTT <=> NADP + 2,3-Dihydroxy-isovalerate | cytosol | 1.1.1.86 | HY04AAS1_RS00340 | -
2,3-Dihydroxy-3-methylbutanoate hydro-lyase | 2,3-Dihydroxy-isovalerate => H2O + 3-Methyl-2-oxobutanoate | cytosol | 4.2.1.9 | HY04AAS1_RS01120 | -